Phosphatidylethanolamine biosynthesis in Streptomyces ficellus

Class: Phospholipid metabolism. Proteins placed by automatic annotation (unreviewed entries).

Sub-pathway: phosphatidylethanolamine from CDP-diacylglycerol
Step 2 of 2: phosphatidylserine decarboxylase (EC 4.1.1.65). Genes: psd (EIZ62_05480, A0A6I6F4H1)
  a 1,2-diacyl-sn-glycero-3-phospho-L-serine + H(+) = a 1,2-diacyl-sn-glycero-3-phosphoethanolamine + CO2 [RHEA:20828]
